Urea degradation in Pseudomonas arsenicoxydans

Class: Nitrogen metabolism. Proteins placed by automatic annotation (unreviewed entries).

Sub-pathway: CO(2) and NH(3) from urea (urease route)
Step 1 of 1: urease (EC 3.5.1.5). Genes: ureA (CUN61_01815, A0A1H0BMC8), ureB (CUN61_01830, A0A4P6FWH3), ureC (CUN61_01835, A0A4P6FWY6)
  urea + 2 H2O + H(+) = hydrogencarbonate + 2 NH4(+) [RHEA:20557]
